A KEGG organism pathway
Organism: Alnus glutinosa (common alder) (Eukaryotes > Plants > Eudicots > Birch family)
Projected from a reference pathway through KEGG orthologs, so not all of it need apply to this organism.

[Reaction sequence 1]
(1) L-Glutamate => N-Acetyl-L-glutamate. Acetyl-CoA + L-Glutamate <=> CoA + N-Acetyl-L-glutamate (R00259, EC 2.3.1.1). Catalysed by glutamate N-acetyltransferase / amino-acid N-acetyltransferase: 133872922; amino-acid N-acetyltransferase: 133862700.
(2) N-Acetyl-L-glutamate => N-Acetyl-L-glutamate 5-phosphate. ATP + N-Acetyl-L-glutamate <=> ADP + N-Acetyl-L-glutamate 5-phosphate (R02649, EC 2.7.2.8). Catalysed by acetylglutamate kinase: 133870744.
(3) N-Acetyl-L-glutamate 5-phosphate => N-Acetyl-L-glutamate 5-semialdehyde. N-Acetyl-L-glutamate 5-semialdehyde + Orthophosphate + NADP+ <=> N-Acetyl-L-glutamate 5-phosphate + NADPH + H+ (R03443, EC 1.2.1.38). Catalysed by N-acetyl-gamma-glutamyl-phosphate reductase: 133882605.
(4) N-Acetyl-L-glutamate 5-semialdehyde => N-Acetylornithine. N-Acetylornithine + 2-Oxoglutarate <=> N-Acetyl-L-glutamate 5-semialdehyde + L-Glutamate (R02283, EC 2.6.1.11). Catalysed by acetylornithine aminotransferase: 133863864, 133875462.
(5) N-Acetylornithine => L-Ornithine. N-Acetylornithine + H2O <=> Acetate + L-Ornithine (R00669, EC 3.5.1.14, 3.5.1.16). Catalysed by acetylornithine deacetylase: 133854801, 133854808; aminoacylase: 133854503, 133881677, 133881814. Alternatively: N-Acetylornithine + L-Glutamate <=> L-Ornithine + N-Acetyl-L-glutamate (R02282, EC 2.3.1.35). Catalysed by glutamate N-acetyltransferase / amino-acid N-acetyltransferase: 133872922.

[Reaction sequence 2]
(1) Carbamoyl phosphate + L-Ornithine => L-Citrulline. Carbamoyl phosphate + L-Ornithine <=> Orthophosphate + L-Citrulline (R01398, EC 2.1.3.3). Catalysed by ornithine carbamoyltransferase: 133871057.
(2) L-Citrulline + L-Aspartate => N-(L-Arginino)succinate. ATP + L-Citrulline + L-Aspartate <=> AMP + Diphosphate + N-(L-Arginino)succinate (R01954, EC 6.3.4.5). Catalysed by argininosuccinate synthase: 133874964.
(3) N-(L-Arginino)succinate => L-Arginine + Fumarate. N-(L-Arginino)succinate <=> Fumarate + L-Arginine (R01086, EC 4.3.2.1). Catalysed by argininosuccinate lyase: 133871400.

[Reaction sequence 3 (genes listed for only part of it)]
(1) Ammonia => L-Glutamine. ATP + L-Glutamate + Ammonia <=> ADP + Orthophosphate + L-Glutamine (R00253, EC 6.3.1.2). Catalysed by glutamine synthetase: 133859425, 133865985, 133870871, 133881819.
(2) L-Glutamine => Carbamoyl phosphate. 2 ATP + L-Glutamine + HCO3- + H2O <=> 2 ADP + Orthophosphate + L-Glutamate + Carbamoyl phosphate (R00575, EC 6.3.5.5). Catalysed by carbamoyl-phosphate synthase large subunit: 133877415; carbamoyl-phosphate synthase small subunit: 133857081.
(3) Carbamoyl phosphate => L-Citrulline. Reaction R01398 (133871057), as in step 1 of reaction sequence 2.
(4) L-Citrulline => N-(L-Arginino)succinate. Reaction R01954 (133874964), as in step 2 of reaction sequence 2.
(5) N-(L-Arginino)succinate => L-Arginine. Reaction R01086 (133871400), as in step 3 of reaction sequence 2.
(6) L-Arginine => CO2 + Ammonia. Reaction R13308. No gene is listed for this step.

[Further reactions]
N-Acetyl-L-citrulline => L-Citrulline. N-Acetyl-L-citrulline + H2O <=> Acetate + L-Citrulline (R09107, EC 3.5.1.16). Catalysed by acetylornithine deacetylase: 133854801, 133854808.
L-Arginine => L-Ornithine + Urea. L-Arginine + H2O <=> L-Ornithine + Urea (R00551, EC 3.5.3.1). Catalysed by arginase: 133864797.
L-Glutamate <=> Ammonia. L-Glutamate + NAD+ + H2O <=> 2-Oxoglutarate + Ammonia + NADH + H+ (R00243, EC 1.4.1.3). Catalysed by glutamate dehydrogenase (NAD(P)+): 133871026, 133873144.
L-Glutamate <=> Ammonia. L-Glutamate + NADP+ + H2O <=> 2-Oxoglutarate + Ammonia + NADPH + H+ (R00248, EC 1.4.1.3, 1.4.1.4). Catalysed by glutamate dehydrogenase (NAD(P)+): 133871026, 133873144; glutamate dehydrogenase (NADP+): 133863054.
L-Arginine <=> L-Citrulline. 2 L-Arginine + 4 Oxygen + 3 NADPH + 3 H+ <=> 2 Nitric oxide + 2 L-Citrulline + 3 NADP+ + 4 H2O (R00557, EC 1.14.13.39). Catalysed by nitric oxide-associated protein 1, plant: 133861940.
L-Glutamine => Ammonia. L-Glutamine + H2O <=> L-Glutamate + Ammonia (R00256, EC 6.3.5.5). Catalysed by carbamoyl-phosphate synthase large subunit: 133877415; carbamoyl-phosphate synthase small subunit: 133857081.
Urea => Ammonia + HCO3-. Urea + 2 H2O <=> HCO3- + 2 Ammonia (R13420, EC 3.5.1.5). Catalysed by urease: 133864965.
2-Oxoglutarate => L-Glutamate. L-Alanine + 2-Oxoglutarate <=> Pyruvate + L-Glutamate (R00258, EC 2.6.1.2). Catalysed by alanine transaminase: 133863830; glutamate--glyoxylate aminotransferase: 133866149.
2-Oxoglutarate => L-Glutamate. L-Aspartate + 2-Oxoglutarate <=> Oxaloacetate + L-Glutamate (R00355, EC 2.6.1.1). Catalysed by aspartate aminotransferase, chloroplastic: 133871162; aspartate aminotransferase, cytoplasmic: 133870818; aspartate aminotransferase, mitochondrial: 133861295, 133874113, 133874307.

Name of this pathway: Arginine biosynthesis - Alnus glutinosa (common alder)
KEGG pathway aglu00220
Class: Metabolism > Amino acid metabolism

[Modules complete in this genome]
Ornithine biosynthesis, glutamate => ornithine (M00028)
Arginine biosynthesis, ornithine => arginine (M00844)
